One subsystem of EMBL GEMs Chloracidobacterium thermophilum B, a genome-scale metabolic model of Chloracidobacterium thermophilum B: 126 reactions and 20 genes.
The model file names no subsystems; reactions are grouped by the subsystem or pathway that their identifiers have in BiGG, VMH, KEGG or MetaCyc, so a group may be only a fragment of its pathway.

1. Acyl-(acyl carrier protein):phosphate acyltransferase (C12:0)
   Dodecanoyl-ACP (n-C12:0ACP) + H+ + Phosphate → Acyl carrier protein + Dodecanoly-phosphate (n-C12:0)  (cytosol)
   Genes: WP_014099039.1

2. Acyl-phosphate:glycerol-3-phosphate acyltransferase (C12:0)
   Dodecanoly-phosphate (n-C12:0) + Glycerol 3-phosphate → 1-dodecanoyl-sn-glycerol 3-phosphate + H+ + Phosphate  (cytosol)
   Genes: WP_014100807.1

3. 1-tetradecanoyl-sn-glycerol 3-phosphate O-acyltransferase (n-C12:0), EC 2.3.1.51
   1-dodecanoyl-sn-glycerol 3-phosphate + Dodecanoyl-ACP (n-C12:0ACP) → Acyl carrier protein + 1,2-didodecanoyl-sn-glycerol 3-phosphate  (cytosol)
   Genes: WP_081464718.1 or WP_081464737.1

4. CDP-diacylglycerol synthetase (n-C12:0), EC 2.7.7.41
   CTP + H+ + 1,2-didodecanoyl-sn-glycerol 3-phosphate → CDP-1,2-didodecanoylglycerol + Diphosphate  (cytosol)
   Genes: WP_014099115.1 or WP_014099941.1

5. Phosphatidylglycerol synthase (n-C12:0), EC 2.7.8.5
   CDP-1,2-didodecanoylglycerol + Glycerol 3-phosphate → CMP + H+ + Phosphatidylglycerophosphate (didodecanoyl, n-C12:0)  (cytosol)
   Genes: WP_014100273.1 or WP_081464609.1

6. Phosphatidylglycerol phosphate phosphatase (n-C14:0), EC 3.1.3.27
   H2O + Phosphatidylglycerophosphate (didodecanoyl, n-C12:0) → Phosphatidylglycerol (didodecanoyl, n-C12:0) + Phosphate  (cytosol)
   Genes: WP_049787471.1

7. Phosphatidylserine syntase (n-C12:0), EC 2.7.8.8
   CDP-1,2-didodecanoylglycerol + L-Serine → CMP + H+ + Phosphatidylserine (didodecanoyl, n-C12:0)  (cytosol)
   Genes: WP_014098899.1

8. Phosphatidylserine decarboxylase (n-C12:0), EC 4.1.1.65
   H+ + Phosphatidylserine (didodecanoyl, n-C12:0) → CO2 + Phosphatidylethanolamine (didodecanoyl, n-C12:0)  (cytosol)
   Genes: WP_014098900.1

9. Phosphatidate phosphatase (n-C12:0)
   H2O + 1,2-didodecanoyl-sn-glycerol 3-phosphate → 1,2-Diacyl-sn-glycerol (didodecanoyl, n-C12:0) + Phosphate  (cytosol)

10. Diacylglycerol kinase (n-C12:0)
   1,2-Diacyl-sn-glycerol (didodecanoyl, n-C12:0) + ATP → ADP + H+ + 1,2-didodecanoyl-sn-glycerol 3-phosphate  (cytosol)
   Genes: WP_014099704.1

11. Acyl-(acyl carrier protein):phosphate acyltransferase (C14:0)
   H+ + Myristoyl-ACP (n-C14:0ACP) + Phosphate → Acyl carrier protein + Tetradecanoyl-phosphate (n-C14:0)  (cytosol)
   Genes: WP_014099039.1

12. Acyl-phosphate:glycerol-3-phosphate acyltransferase (C14:0)
   Glycerol 3-phosphate + Tetradecanoyl-phosphate (n-C14:0) → 1-tetradecanoyl-sn-glycerol 3-phosphate + H+ + Phosphate  (cytosol)
   Genes: WP_014100807.1

13. 1-tetradecanoyl-sn-glycerol 3-phosphate O-acyltransferase (n-C14:0), EC 2.3.1.51
   1-tetradecanoyl-sn-glycerol 3-phosphate + Myristoyl-ACP (n-C14:0ACP) → Acyl carrier protein + 1,2-ditetradecanoyl-sn-glycerol 3-phosphate  (cytosol)
   Genes: WP_081464718.1 or WP_081464737.1

14. CDP-diacylglycerol synthetase (n-C14:0), EC 2.7.7.41
   CTP + H+ + 1,2-ditetradecanoyl-sn-glycerol 3-phosphate → CDP-1,2-ditetradecanoylglycerol + Diphosphate  (cytosol)
   Genes: WP_014099115.1 or WP_014099941.1

15. Phosphatidylglycerol synthase (n-C14:0)
   CDP-1,2-ditetradecanoylglycerol + Glycerol 3-phosphate → CMP + H+ + Phosphatidylglycerophosphate (ditetradecanoyl, n-C14:0)  (cytosol)
   Genes: WP_014100273.1 or WP_081464609.1

16. Phosphatidylglycerol phosphate phosphatase (n-C14:0)
   H2O + Phosphatidylglycerophosphate (ditetradecanoyl, n-C14:0) → Phosphatidylglycerol (ditetradecanoyl, n-C14:0) + Phosphate  (cytosol)
   Genes: WP_049787471.1

17. Phosphatidylserine syntase (n-C14:0)
   CDP-1,2-ditetradecanoylglycerol + L-Serine → CMP + H+ + Phosphatidylserine (ditetradecanoyl, n-C14:0)  (cytosol)

18. Phosphatidylserine decarboxylase (n-C14:0)
   H+ + Phosphatidylserine (ditetradecanoyl, n-C14:0) → CO2 + Phosphatidylethanolamine (ditetradecanoyl, n-C14:0)  (cytosol)
   Genes: WP_014098900.1

19. Acyl-(acyl carrier protein):phosphate acyltransferase (C14:1)
   H+ + Phosphate + Cis-tetradec-7-enoyl-[acyl-carrier protein] (n-C14:1) → Acyl carrier protein + Tetradecanoyl-phosphate (n-C14:1)  (cytosol)
   Genes: WP_014099039.1

20. Acyl-phosphate:glycerol-3-phosphate acyltransferase (C14:1)
   Glycerol 3-phosphate + Tetradecanoyl-phosphate (n-C14:1) → 1-tetradec-7-enoyl-sn-glycerol 3-phosphate + H+ + Phosphate  (cytosol)
   Genes: WP_014100807.1

21. 1-tetradec-7-enoyl-sn-glycerol 3-phosphate O-acyltransferase (n-C14:1), EC 2.3.1.51
   1-tetradec-7-enoyl-sn-glycerol 3-phosphate + Cis-tetradec-7-enoyl-[acyl-carrier protein] (n-C14:1) → Acyl carrier protein + 1,2-ditetradec-7-enoyl-sn-glycerol 3-phosphate  (cytosol)
   Genes: WP_081464718.1 or WP_081464737.1

22. CDP-diacylglycerol synthetase (n-C14:1), EC 2.7.7.41
   CTP + H+ + 1,2-ditetradec-7-enoyl-sn-glycerol 3-phosphate → CDP-1,2-ditetradec-7-enoylglycerol + Diphosphate  (cytosol)
   Genes: WP_014099941.1

23. Phosphatidylglycerol synthase (n-C14:1)
   CDP-1,2-ditetradec-7-enoylglycerol + Glycerol 3-phosphate → CMP + H+ + Phosphatidylglycerophosphate (ditetradec-7-enoyl, n-C14:1)  (cytosol)
   Genes: WP_014100273.1 or WP_081464609.1

24. Phosphatidylglycerol phosphate phosphatase (n-C14:1)
   H2O + Phosphatidylglycerophosphate (ditetradec-7-enoyl, n-C14:1) → Phosphatidylglycerol (ditetradec-7-enoyl, n-C14:1) + Phosphate  (cytosol)
   Genes: WP_049787471.1

25. Phosphatidylserine syntase (n-C14:1)
   CDP-1,2-ditetradec-7-enoylglycerol + L-Serine → CMP + H+ + Phosphatidylserine (ditetradec-7-enoyl, n-C14:1)  (cytosol)

26. Phosphatidylserine decarboxylase (n-C14:1)
   H+ + Phosphatidylserine (ditetradec-7-enoyl, n-C14:1) → CO2 + Phosphatidylethanolamine (ditetradec-7-enoyl, n-C14:1)  (cytosol)
   Genes: WP_014098900.1

27. Acyl-(acyl carrier protein):phosphate acyltransferase (C16:0)
   H+ + Palmitoyl-ACP (n-C16:0ACP) + Phosphate → Acyl carrier protein + Hexadecanoyl-phosphate (n-C16:0)  (cytosol)
   Genes: WP_014099039.1

28. Acyl-phosphate:glycerol-3-phosphate acyltransferase (C16:0)
   Glycerol 3-phosphate + Hexadecanoyl-phosphate (n-C16:0) → 1-hexadecanoyl-sn-glycerol 3-phosphate + H+ + Phosphate  (cytosol)
   Genes: WP_014100807.1

29. 1-hexadecanoyl-sn-glycerol 3-phosphate O-acyltransferase (n-C16:0), EC 2.3.1.51
   1-hexadecanoyl-sn-glycerol 3-phosphate + Palmitoyl-ACP (n-C16:0ACP) → Acyl carrier protein + 1,2-dihexadecanoyl-sn-glycerol 3-phosphate  (cytosol)
   Genes: WP_014098616.1 or WP_014099455.1 or WP_081464718.1 or WP_081464737.1

30. CDP-diacylglycerol synthetase (n-C16:0), EC 2.7.7.41
   CTP + H+ + 1,2-dihexadecanoyl-sn-glycerol 3-phosphate → CDP-1,2-dihexadecanoylglycerol + Diphosphate  (cytosol)
   Genes: WP_014099115.1 or WP_014099941.1

31. CDPPT160
   CDP-1,2-dihexadecanoylglycerol + Myo-Inositol → CMP + H+ + Phosphatidyl 1D myo inositol  (cytosol)
   Genes: WP_014100545.1

32. Phosphatidylglycerol synthase (n-C16:0), EC 2.7.8.5
   CDP-1,2-dihexadecanoylglycerol + Glycerol 3-phosphate → CMP + H+ + Phosphatidylglycerophosphate (dihexadecanoyl, n-C16:0)  (cytosol)
   Genes: WP_014100273.1 or WP_081464609.1

33. Phosphatidylglycerol phosphate phosphatase (n-C16:0), EC 3.1.3.27
   H2O + Phosphatidylglycerophosphate (dihexadecanoyl, n-C16:0) → Phosphatidylglycerol (dihexadecanoyl, n-C16:0) + Phosphate  (cytosol)
   Genes: WP_049787471.1

34. Phosphatidylserine syntase (n-C16:0), EC 2.7.8.8
   CDP-1,2-dihexadecanoylglycerol + L-Serine → CMP + H+ + Phosphatidylserine (dihexadecanoyl, n-C16:0)  (cytosol)
   Genes: WP_014098899.1

35. Phosphatidylserine decarboxylase (n-C16:0), EC 4.1.1.65
   H+ + Phosphatidylserine (dihexadecanoyl, n-C16:0) → CO2 + Phosphatidylethanolamine (dihexadecanoyl, n-C16:0)  (cytosol)
   Genes: WP_014098900.1

36. Acyl-(acyl carrier protein):phosphate acyltransferase (C16:1)
   H+ + Cis-hexadec-9-enoyl-[acyl-carrier protein] (n-C16:1) + Phosphate → Acyl carrier protein + Hexadecanoyl-phosphate (n-C16:1)  (cytosol)
   Genes: WP_014099039.1

37. Acyl-phosphate:glycerol-3-phosphate acyltransferase (C16:1)
   Glycerol 3-phosphate + Hexadecanoyl-phosphate (n-C16:1) → 1-hexadec-9-enoyl-sn-glycerol 3-phosphate + H+ + Phosphate  (cytosol)
   Genes: WP_014100807.1

38. 1-hexadec-7-enoyl-sn-glycerol 3-phosphate O-acyltransferase (n-C16:1), EC 2.3.1.51
   1-hexadec-9-enoyl-sn-glycerol 3-phosphate + Cis-hexadec-9-enoyl-[acyl-carrier protein] (n-C16:1) → Acyl carrier protein + 1,2-dihexadec-9-enoyl-sn-glycerol 3-phosphate  (cytosol)
   Genes: WP_014098616.1 or WP_081464718.1 or WP_081464737.1

39. CDP-diacylglycerol synthetase (n-C16:1), EC 2.7.7.41
   CTP + H+ + 1,2-dihexadec-9-enoyl-sn-glycerol 3-phosphate → CDP-1,2-dihexadec-9-enoylglycerol + Diphosphate  (cytosol)
   Genes: WP_014099115.1 or WP_014099941.1

40. Phosphatidylglycerol synthase (n-C16:1), EC 2.7.8.5
   CDP-1,2-dihexadec-9-enoylglycerol + Glycerol 3-phosphate → CMP + H+ + Phosphatidylglycerophosphate (dihexadec-9-enoyl, n-C16:1)  (cytosol)
   Genes: WP_014100273.1 or WP_081464609.1

41. Phosphatidylglycerol phosphate phosphatase (n-C16:1), EC 3.1.3.27
   H2O + Phosphatidylglycerophosphate (dihexadec-9-enoyl, n-C16:1) → Phosphatidylglycerol (dihexadec-9-enoyl, n-C16:1) + Phosphate  (cytosol)
   Genes: WP_049787471.1

42. Phosphatidylserine syntase (n-C16:1), EC 2.7.8.8
   CDP-1,2-dihexadec-9-enoylglycerol + L-Serine → CMP + H+ + Phosphatidylserine (dihexadec-9-enoyl, n-C16:1)  (cytosol)
   Genes: WP_014098899.1

43. Phosphatidylserine decarboxylase (n-C16:1), EC 4.1.1.65
   H+ + Phosphatidylserine (dihexadec-9-enoyl, n-C16:1) → CO2 + Phosphatidylethanolamine (dihexadec-9enoyl, n-C16:1)  (cytosol)
   Genes: WP_014098900.1

44. Phosphatidate phosphatase (n-C16:1)
   H2O + 1,2-dihexadec-9-enoyl-sn-glycerol 3-phosphate → 1,2-Diacyl-sn-glycerol (dihexadec-9-enoyl, n-C16:1) + Phosphate  (cytosol)

45. Diacylglycerol kinase (n-C16:1)
   1,2-Diacyl-sn-glycerol (dihexadec-9-enoyl, n-C16:1) + ATP → ADP + H+ + 1,2-dihexadec-9-enoyl-sn-glycerol 3-phosphate  (cytosol)
   Genes: WP_014099704.1

46. Acyl-(acyl carrier protein):phosphate acyltransferase (C18:0)
   H+ + Octadecanoyl-ACP (n-C18:0ACP) + Phosphate → Acyl carrier protein + Octadecanoyl-phosphate (n-C18:0)  (cytosol)
   Genes: WP_014099039.1

47. Acyl-phosphate:glycerol-3-phosphate acyltransferase (C18:0)
   Glycerol 3-phosphate + Octadecanoyl-phosphate (n-C18:0) → 1-octadecanoyl-sn-glycerol 3-phosphate + H+ + Phosphate  (cytosol)
   Genes: WP_014100807.1

48. 1-octadecanoyl-sn-glycerol 3-phosphate O-acyltransferase (n-C18:0), EC 2.3.1.51
   1-octadecanoyl-sn-glycerol 3-phosphate + Octadecanoyl-ACP (n-C18:0ACP) → Acyl carrier protein + 1,2-dioctadecanoyl-sn-glycerol 3-phosphate  (cytosol)
   Genes: WP_014098616.1 or WP_081464718.1 or WP_081464737.1

49. CDP-diacylglycerol synthetase (n-C18:0), EC 2.7.7.41
   CTP + H+ + 1,2-dioctadecanoyl-sn-glycerol 3-phosphate → CDP-1,2-dioctadecanoylglycerol + Diphosphate  (cytosol)
   Genes: WP_014099115.1 or WP_014099941.1

50. Phosphatidylglycerol synthase (n-C18:0), EC 2.7.8.5
   CDP-1,2-dioctadecanoylglycerol + Glycerol 3-phosphate → CMP + H+ + Phosphatidylglycerophosphate (dioctadecanoyl, n-C18:0)  (cytosol)
   Genes: WP_014100273.1 or WP_081464609.1

51. Phosphatidylglycerol phosphate phosphatase (n-C18:0), EC 3.1.3.27
   H2O + Phosphatidylglycerophosphate (dioctadecanoyl, n-C18:0) → Phosphatidylglycerol (dioctadecanoyl, n-C18:0) + Phosphate  (cytosol)
   Genes: WP_049787471.1

52. Phosphatidylserine syntase (n-C18:0), EC 2.7.8.8
   CDP-1,2-dioctadecanoylglycerol + L-Serine → CMP + H+ + Phosphatidylserine (dioctadecanoyl, n-C18:0)  (cytosol)
   Genes: WP_014098899.1

53. Phosphatidylserine decarboxylase (n-C18:0), EC 4.1.1.65
   H+ + Phosphatidylserine (dioctadecanoyl, n-C18:0) → CO2 + Phosphatidylethanolamine (dioctadecanoyl, n-C18:0)  (cytosol)
   Genes: WP_014098900.1

54. Phosphatidate phosphatase (n-C18:0)
   H2O + 1,2-dioctadecanoyl-sn-glycerol 3-phosphate → 1,2-Diacyl-sn-glycerol (dioctadecanoyl, n-C18:0) + Phosphate  (cytosol)

55. Diacylglycerol kinase (n-C18:0)
   1,2-Diacyl-sn-glycerol (dioctadecanoyl, n-C18:0) + ATP → ADP + H+ + 1,2-dioctadecanoyl-sn-glycerol 3-phosphate  (cytosol)
   Genes: WP_014099704.1

56. Acyl-(acyl carrier protein):phosphate acyltransferase (C18:1)
   H+ + Cis-octadec-11-enoyl-[acyl-carrier protein] (n-C18:1) + Phosphate → Acyl carrier protein + Octadecanoyl-phosphate (n-C18:1)  (cytosol)
   Genes: WP_014099039.1

57. Acyl-phosphate:glycerol-3-phosphate acyltransferase (C18:1)
   Glycerol 3-phosphate + Octadecanoyl-phosphate (n-C18:1) → 1-octadec-11-enoyl-sn-glycerol 3-phosphate + H+ + Phosphate  (cytosol)
   Genes: WP_014100807.1

58. 1-octadec-7-enoyl-sn-glycerol 3-phosphate O-acyltransferase (n-C18:1), EC 2.3.1.51
   1-octadec-11-enoyl-sn-glycerol 3-phosphate + Cis-octadec-11-enoyl-[acyl-carrier protein] (n-C18:1) → Acyl carrier protein + 1,2-dioctadec-11-enoyl-sn-glycerol 3-phosphate  (cytosol)
   Genes: WP_014098616.1 or WP_081464718.1 or WP_081464737.1

59. CDP-diacylglycerol synthetase (n-C18:1), EC 2.7.7.41
   CTP + H+ + 1,2-dioctadec-11-enoyl-sn-glycerol 3-phosphate → CDP-1,2-dioctadec-11-enoylglycerol + Diphosphate  (cytosol)
   Genes: WP_014099115.1 or WP_014099941.1

60. Phosphatidylglycerol synthase (n-C18:1), EC 2.7.8.5
   CDP-1,2-dioctadec-11-enoylglycerol + Glycerol 3-phosphate → CMP + H+ + Phosphatidylglycerophosphate (dioctadec-11-enoyl, n-C18:1)  (cytosol)
   Genes: WP_014100273.1 or WP_081464609.1

61. Phosphatidylglycerol phosphate phosphatase (n-C18:1), EC 3.1.3.27
   H2O + Phosphatidylglycerophosphate (dioctadec-11-enoyl, n-C18:1) → Phosphatidylglycerol (dioctadec-11-enoyl, n-C18:1) + Phosphate  (cytosol)
   Genes: WP_049787471.1

62. Phosphatidylserine syntase (n-C18:1), EC 2.7.8.8
   CDP-1,2-dioctadec-11-enoylglycerol + L-Serine → CMP + H+ + Phosphatidylserine (dioctadec-11-enoyl, n-C18:1)  (cytosol)
   Genes: WP_014098899.1

63. Phosphatidylserine decarboxylase (n-C18:1), EC 4.1.1.65
   H+ + Phosphatidylserine (dioctadec-11-enoyl, n-C18:1) → CO2 + Phosphatidylethanolamine (dioctadec-11-enoyl, n-C18:1)  (cytosol)
   Genes: WP_014098900.1

64. Diacylglycerol kinase (n-C16:0), EC 2.7.1.107
   1,2-Diacyl-sn-glycerol (dihexadecanoyl, n-C16:0) + ATP → ADP + H+ + 1,2-dihexadecanoyl-sn-glycerol 3-phosphate  (cytosol)
   Genes: WP_014099704.1

65. Diacylglycerol kinase (n-C18:1)
   1,2-Diacyl-sn-glycerol (dioctadec-11-enoyl, n-C18:1) + ATP → ADP + H+ + 1,2-dioctadec-11-enoyl-sn-glycerol 3-phosphate  (cytosol)
   Genes: WP_014099704.1

66. Glycerophosphodiester phosphodiesterase (Glycerophosphoethanolamine), EC 3.1.4.46
   Sn-Glycero-3-phosphoethanolamine + H2O → Ethanolamine + Glycerol 3-phosphate + H+  (cytosol)
   Genes: WP_014098583.1 or WP_014100439.1

67. Glycerol-3-phosphate dehydrogenase (NAD), EC 1.1.1.94
   Glycerol 3-phosphate + NAD+ ⇌ Dihydroxyacetone phosphate + H+ + NADH  (cytosol)
   Genes: WP_014100138.1

68. Glycerophosphodiester phosphodiesterase (Glycerophosphoglycerol), EC 3.1.4.46
   Glycerophosphoglycerol + H2O → Glycerol + Glycerol 3-phosphate + H+  (cytosol)
   Genes: WP_014098583.1 or WP_014100439.1

69. Glycerophosphodiester phosphodiesterase (Glycerophosphoinositol), EC 3.1.4.44
   Sn-Glycero-3-phospho-1-inositol + H2O → Glycerol 3-phosphate + H+ + Myo-Inositol  (periplasm)
   Genes: WP_014098583.1

70. Phosphatidylglycerol phosphate phosphatase (periplasm, n-C14:0), EC 3.1.3.27
   H2O + Phosphatidylglycerophosphate (didodecanoyl, n-C12:0) → Phosphatidylglycerol (didodecanoyl, n-C12:0) + Phosphate  (periplasm)
   Genes: WP_049787471.1

71. Cardiolipin synthase (periplasmic, n-C12:0)
   2 Phosphatidylglycerol (didodecanoyl, n-C12:0) ⇌ Cardiolipin (tetradodecanoyl, n-C12:0) + Glycerol  (periplasm)
   Genes: WP_014100732.1

72. Cardiolipin hydrolase (periplasm, n-C12:0)
   Cardiolipin (tetradodecanoyl, n-C12:0) + H2O → H+ + 1,2-didodecanoyl-sn-glycerol 3-phosphate + Phosphatidylglycerol (didodecanoyl, n-C12:0)  (periplasm)

73. Phospholipase A2 (phosphatidate, n-C12:0) (periplasm), EC 3.1.1.4
   H2O + 1,2-didodecanoyl-sn-glycerol 3-phosphate → 1-dodecanoyl-sn-glycerol 3-phosphate + Dodecanoate (n-C12:0) + H+  (periplasm)

74. Lysophospholipase L1 (2-acylglycerophosphotidate, n-C12:0) (periplasm), EC 3.1.1.5
   1-dodecanoyl-sn-glycerol 3-phosphate + H2O → Dodecanoate (n-C12:0) + Glycerol 3-phosphate + H+  (periplasm)
   Genes: WP_014100090.1

75. Phospholipase A2 (phosphatidylglycerol, n-C12:0) (periplasm)
   H2O + Phosphatidylglycerol (didodecanoyl, n-C12:0) → 1-Acyl-sn-glycero-3-phosphoglycerol (n-C12:0) + Dodecanoate (n-C12:0) + H+  (periplasm)

76. Lysophospholipase L1 (2-acylglycerophosphoglycerol, n-C12:0) (periplasm)
   1-Acyl-sn-glycero-3-phosphoglycerol (n-C12:0) + H2O → Dodecanoate (n-C12:0) + Glycerophosphoglycerol + H+  (periplasm)
   Genes: WP_014100090.1

77. Glycerophosphodiester phosphodiesterase (Glycerophosphoglycerol), EC 3.1.4.46
   Glycerophosphoglycerol + H2O → Glycerol + Glycerol 3-phosphate + H+  (periplasm)
   Genes: WP_014098583.1

78. Cardiolipin synthase (periplasmic, n-C14:0)
   2 Phosphatidylglycerol (ditetradecanoyl, n-C14:0) ⇌ Cardiolipin (tetratetradecanoyl, n-C14:0) + Glycerol  (periplasm)
   Genes: WP_014100732.1

79. Cardiolipin hydrolase (periplasm, n-C14:0)
   Cardiolipin (tetratetradecanoyl, n-C14:0) + H2O → H+ + 1,2-ditetradecanoyl-sn-glycerol 3-phosphate + Phosphatidylglycerol (ditetradecanoyl, n-C14:0)  (periplasm)

80. Phospholipase A2 (phosphatidate, n-C14:0) (periplasm), EC 3.1.1.4
   H2O + 1,2-ditetradecanoyl-sn-glycerol 3-phosphate → 1-tetradecanoyl-sn-glycerol 3-phosphate + H+ + Tetradecanoate (n-C14:0)  (periplasm)

81. Lysophospholipase L1 (2-acylglycerophosphotidate, n-C14:0) (periplasm), EC 3.1.1.5
   1-tetradecanoyl-sn-glycerol 3-phosphate + H2O → Glycerol 3-phosphate + H+ + Tetradecanoate (n-C14:0)  (periplasm)
   Genes: WP_014100090.1

82. Cardiolipin synthase (periplasmic, n-C14:1)
   2 Phosphatidylglycerol (ditetradec-7-enoyl, n-C14:1) ⇌ Cardiolipin (tetratetradec-7-enoyl, n-C14:1) + Glycerol  (periplasm)
   Genes: WP_014100732.1

83. Cardiolipin hydrolase (periplasm, n-C14:1)
   Cardiolipin (tetratetradec-7-enoyl, n-C14:1) + H2O → H+ + 1,2-ditetradec-7-enoyl-sn-glycerol 3-phosphate + Phosphatidylglycerol (ditetradec-7-enoyl, n-C14:1)  (periplasm)

84. Phospholipase A2 (phosphatidate, n-C14:1) (periplasm), EC 3.1.1.4
   H2O + 1,2-ditetradec-7-enoyl-sn-glycerol 3-phosphate → 1-tetradec-7-enoyl-sn-glycerol 3-phosphate + H+ + Tetradecenoate (n-C14:1)  (periplasm)

85. Lysophospholipase L1 (2-acylglycerophosphotidate, n-C14:1) (periplasm), EC 3.1.1.5
   1-tetradec-7-enoyl-sn-glycerol 3-phosphate + H2O → Glycerol 3-phosphate + H+ + Tetradecenoate (n-C14:1)  (periplasm)
   Genes: WP_014100090.1

86. Cardiolipin synthase (periplasmic, n-C16:0)
   2 Phosphatidylglycerol (dihexadecanoyl, n-C16:0) ⇌ Cardiolipin (tetrahexadecanoyl, n-C16:0) + Glycerol  (periplasm)
   Genes: WP_014100732.1

87. Cardiolipin hydrolase (periplasm, n-C16:0)
   Cardiolipin (tetrahexadecanoyl, n-C16:0) + H2O → H+ + 1,2-dihexadecanoyl-sn-glycerol 3-phosphate + Phosphatidylglycerol (dihexadecanoyl, n-C16:0)  (periplasm)

88. Phospholipase A2 (phosphatidate, n-C16:0) (periplasm), EC 3.1.1.4
   H2O + 1,2-dihexadecanoyl-sn-glycerol 3-phosphate → 1-hexadecanoyl-sn-glycerol 3-phosphate + H+ + Hexadecanoate (n-C16:0)  (periplasm)

89. Lysophospholipase L1 (2-acylglycerophosphotidate, n-C16:0) (periplasm), EC 3.1.1.5
   1-hexadecanoyl-sn-glycerol 3-phosphate + H2O → Glycerol 3-phosphate + H+ + Hexadecanoate (n-C16:0)  (periplasm)
   Genes: WP_014100090.1

90. Phospholipase A2 (phosphatidylglycerol, n-C16:0) (periplasm)
   H2O + Phosphatidylglycerol (dihexadecanoyl, n-C16:0) → 1-Acyl-sn-glycero-3-phosphoglycerol (n-C16:0) + H+ + Hexadecanoate (n-C16:0)  (periplasm)

91. Lysophospholipase L1 (2-acylglycerophosphoglycerol, n-C16:0) (periplasm)
   1-Acyl-sn-glycero-3-phosphoglycerol (n-C16:0) + H2O → Glycerophosphoglycerol + H+ + Hexadecanoate (n-C16:0)  (periplasm)
   Genes: WP_014100090.1

92. Cardiolipin synthase (periplasmic, n-C16:1)
   2 Phosphatidylglycerol (dihexadec-9-enoyl, n-C16:1) ⇌ Cardiolipin (tetrahexadec-9-enoyl, n-C16:1) + Glycerol  (periplasm)
   Genes: WP_014100732.1

93. Cardiolipin hydrolase (periplasm, n-C16:1)
   Cardiolipin (tetrahexadec-9-enoyl, n-C16:1) + H2O → H+ + 1,2-dihexadec-9-enoyl-sn-glycerol 3-phosphate + Phosphatidylglycerol (dihexadec-9-enoyl, n-C16:1)  (periplasm)

94. Phospholipase A2 (phosphatidate, n-C16:1) (periplasm)
   H2O + 1,2-dihexadec-9-enoyl-sn-glycerol 3-phosphate → 1-hexadec-9-enoyl-sn-glycerol 3-phosphate + H+ + Hexadecenoate (n-C16:1)  (periplasm)

95. Lysophospholipase L1 (2-acylglycerophosphotidate, n-C16:1) (periplasm)
   1-hexadec-9-enoyl-sn-glycerol 3-phosphate + H2O → Glycerol 3-phosphate + H+ + Hexadecenoate (n-C16:1)  (periplasm)
   Genes: WP_014100090.1

96. Cardiolipin synthase (periplasmic, n-C18:0)
   2 Phosphatidylglycerol (dioctadecanoyl, n-C18:0) ⇌ Cardiolipin (tetraoctadecanoyl, n-C18:0) + Glycerol  (periplasm)
   Genes: WP_014100732.1

97. Cardiolipin hydrolase (periplasm, n-C18:0)
   Cardiolipin (tetraoctadecanoyl, n-C18:0) + H2O → H+ + 1,2-dioctadecanoyl-sn-glycerol 3-phosphate + Phosphatidylglycerol (dioctadecanoyl, n-C18:0)  (periplasm)

98. Phospholipase A2 (phosphatidate, n-C18:0) (periplasm), EC 3.1.1.4
   H2O + 1,2-dioctadecanoyl-sn-glycerol 3-phosphate → 1-octadecanoyl-sn-glycerol 3-phosphate + H+ + Octadecanoate (n-C18:0)  (periplasm)

99. Lysophospholipase L1 (2-acylglycerophosphotidate, n-C18:0) (periplasm), EC 3.1.1.5
   1-octadecanoyl-sn-glycerol 3-phosphate + H2O → Glycerol 3-phosphate + H+ + Octadecanoate (n-C18:0)  (periplasm)
   Genes: WP_014100090.1

100. Cardiolipin synthase (periplasmic, n-C18:1)
   2 Phosphatidylglycerol (dioctadec-11-enoyl, n-C18:1) ⇌ Cardiolipin (tetraoctadec-11-enoyl, n-C18:1) + Glycerol  (periplasm)
   Genes: WP_014100732.1

101. Cardiolipin hydrolase (periplasm, n-C18:1)
   Cardiolipin (tetraoctadec-11-enoyl, n-C18:1) + H2O → H+ + 1,2-dioctadec-11-enoyl-sn-glycerol 3-phosphate + Phosphatidylglycerol (dioctadec-11-enoyl, n-C18:1)  (periplasm)

102. Phosphatidate phosphatase (periplasmic, n-C18:1)
   H2O + 1,2-dioctadec-11-enoyl-sn-glycerol 3-phosphate → 1,2-Diacyl-sn-glycerol (dioctadec-11-enoyl, n-C18:1) + Phosphate  (periplasm)

103. Phospholipase A2 (phosphatidate, n-C18:1) (periplasm)
   H2O + 1,2-dioctadec-11-enoyl-sn-glycerol 3-phosphate → 1-octadec-11-enoyl-sn-glycerol 3-phosphate + H+ + Octadecenoate (n-C18:1)  (periplasm)

104. Lysophospholipase L1 (2-acylglycerophosphotidate, n-C18:1) (periplasm)
   1-octadec-11-enoyl-sn-glycerol 3-phosphate + H2O → Glycerol 3-phosphate + H+ + Octadecenoate (n-C18:1)  (periplasm)
   Genes: WP_014100090.1

105. Phosphatidylglycerol phosphate phosphatase (periplasm, n-C14:0)
   H2O + Phosphatidylglycerophosphate (ditetradecanoyl, n-C14:0) → Phosphatidylglycerol (ditetradecanoyl, n-C14:0) + Phosphate  (periplasm)
   Genes: WP_049787471.1

106. Phosphatidylglycerol phosphate phosphatase (periplasm, n-C14:1)
   H2O + Phosphatidylglycerophosphate (ditetradec-7-enoyl, n-C14:1) → Phosphatidylglycerol (ditetradec-7-enoyl, n-C14:1) + Phosphate  (periplasm)
   Genes: WP_049787471.1

107. Phosphatidylglycerol phosphate phosphatase (periplasm, n-C16:0), EC 3.1.3.27
   H2O + Phosphatidylglycerophosphate (dihexadecanoyl, n-C16:0) → Phosphatidylglycerol (dihexadecanoyl, n-C16:0) + Phosphate  (periplasm)
   Genes: WP_049787471.1

108. Phosphatidylglycerol phosphate phosphatase (periplasm, n-C16:1), EC 3.1.3.27
   H2O + Phosphatidylglycerophosphate (dihexadec-9-enoyl, n-C16:1) → Phosphatidylglycerol (dihexadec-9-enoyl, n-C16:1) + Phosphate  (periplasm)
   Genes: WP_049787471.1

109. Phosphatidylglycerol phosphate phosphatase (periplasm, n-C18:0), EC 3.1.3.27
   H2O + Phosphatidylglycerophosphate (dioctadecanoyl, n-C18:0) → Phosphatidylglycerol (dioctadecanoyl, n-C18:0) + Phosphate  (periplasm)
   Genes: WP_049787471.1

110. Phosphatidylglycerol phosphate phosphatase (periplasm, n-C18:1), EC 3.1.3.27
   H2O + Phosphatidylglycerophosphate (dioctadec-11-enoyl, n-C18:1) → Phosphatidylglycerol (dioctadec-11-enoyl, n-C18:1) + Phosphate  (periplasm)
   Genes: WP_049787471.1

111. Phospholipase A2 (phosphatidylethanolamine, n-C12:0) (periplasm)
   H2O + Phosphatidylethanolamine (didodecanoyl, n-C12:0) → 1-Acyl-sn-glycero-3-phosphoethanolamine (n-C12:0) + Dodecanoate (n-C12:0) + H+  (periplasm)

112. Lysophospholipase L1 (2-acylglycerophosphoethanolamine, n-C12:0) (periplasm)
   1-Acyl-sn-glycero-3-phosphoethanolamine (n-C12:0) + H2O → Dodecanoate (n-C12:0) + Sn-Glycero-3-phosphoethanolamine + H+  (periplasm)
   Genes: WP_014100090.1

113. Glycerophosphodiester phosphodiesterase (Glycerophosphoethanolamine), EC 3.1.4.46
   Sn-Glycero-3-phosphoethanolamine + H2O → Ethanolamine + Glycerol 3-phosphate + H+  (periplasm)
   Genes: WP_014098583.1

114. Phospholipase A2 (phosphatidylethanolamine, n-C14:0) (periplasm)
   H2O + Phosphatidylethanolamine (ditetradecanoyl, n-C14:0) → 1-Acyl-sn-glycero-3-phosphoethanolamine (n-C14:0) + H+ + Tetradecanoate (n-C14:0)  (periplasm)

115. Lysophospholipase L1 (2-acylglycerophosphoethanolamine, n-C14:0) (periplasm)
   1-Acyl-sn-glycero-3-phosphoethanolamine (n-C14:0) + H2O → Sn-Glycero-3-phosphoethanolamine + H+ + Tetradecanoate (n-C14:0)  (periplasm)
   Genes: WP_014100090.1

116. Phospholipase A2 (phosphatidylethanolamine, n-C14:1) (periplasm)
   H2O + Phosphatidylethanolamine (ditetradec-7-enoyl, n-C14:1) → 1-Acyl-sn-glycero-3-phosphoethanolamine (n-C14:1) + H+ + Tetradecenoate (n-C14:1)  (periplasm)

117. Lysophospholipase L1 (2-acylglycerophosphoethanolamine, n-C14:1) (periplasm)
   1-Acyl-sn-glycero-3-phosphoethanolamine (n-C14:1) + H2O → Sn-Glycero-3-phosphoethanolamine + H+ + Tetradecenoate (n-C14:1)  (periplasm)
   Genes: WP_014100090.1

118. Phospholipase A2 (phosphatidylethanolamine, n-C16:0) (periplasm)
   H2O + Phosphatidylethanolamine (dihexadecanoyl, n-C16:0) → 1-Acyl-sn-glycero-3-phosphoethanolamine (n-C16:0) + H+ + Hexadecanoate (n-C16:0)  (periplasm)

119. Lysophospholipase L1 (2-acylglycerophosphoethanolamine, n-C16:0) (periplasm)
   1-Acyl-sn-glycero-3-phosphoethanolamine (n-C16:0) + H2O → Sn-Glycero-3-phosphoethanolamine + H+ + Hexadecanoate (n-C16:0)  (periplasm)
   Genes: WP_014100090.1

120. Phospholipase A2 (phosphatidylethanolamine, n-C16:1) (periplasm)
   H2O + Phosphatidylethanolamine (dihexadec-9enoyl, n-C16:1) → 1-Acyl-sn-glycero-3-phosphoethanolamine (n-C16:1) + H+ + Hexadecenoate (n-C16:1)  (periplasm)

121. Lysophospholipase L1 (2-acylglycerophosphoethanolamine, n-C16:1) (periplasm)
   1-Acyl-sn-glycero-3-phosphoethanolamine (n-C16:1) + H2O → Sn-Glycero-3-phosphoethanolamine + H+ + Hexadecenoate (n-C16:1)  (periplasm)
   Genes: WP_014100090.1

122. Phospholipase A2 (phosphatidylethanolamine, n-C18:0) (periplasm)
   H2O + Phosphatidylethanolamine (dioctadecanoyl, n-C18:0) → 1-Acyl-sn-glycero-3-phosphoethanolamine (n-C18:0) + H+ + Octadecanoate (n-C18:0)  (periplasm)

123. Lysophospholipase L1 (2-acylglycerophosphoethanolamine, n-C18:0) (periplasm)
   1-Acyl-sn-glycero-3-phosphoethanolamine (n-C18:0) + H2O → Sn-Glycero-3-phosphoethanolamine + H+ + Octadecanoate (n-C18:0)  (periplasm)
   Genes: WP_014100090.1

124. Phospholipase A2 (phosphatidylethanolamine, n-C18:1) (periplasm)
   H2O + Phosphatidylethanolamine (dioctadec-11-enoyl, n-C18:1) → 1-Acyl-sn-glycero-3-phosphoethanolamine (n-C18:1) + H+ + Octadecenoate (n-C18:1)  (periplasm)

125. Lysophospholipase L1 (2-acylglycerophosphoethanolamine, n-C18:1) (periplasm)
   1-Acyl-sn-glycero-3-phosphoethanolamine (n-C18:1) + H2O → Sn-Glycero-3-phosphoethanolamine + H+ + Octadecenoate (n-C18:1)  (periplasm)
   Genes: WP_014100090.1

126. Sulfite reductase
   5 H+ + 3 NADH + Sulfite → 3 H2O + Hydrogen sulfide + 3 NAD+  (cytosol)

Genes: WP_014099039.1, WP_081464718.1, WP_081464737.1, WP_014098616.1, WP_014099455.1, WP_014100807.1, WP_014100545.1, WP_014100732.1, WP_014099704.1, WP_014099115.1, WP_014099941.1, WP_014100138.1, WP_014098583.1, WP_014100439.1, WP_014100090.1, WP_049787471.1, WP_014100273.1, WP_081464609.1, WP_014098900.1, WP_014098899.1

Subsystem: Glycerophospholipid metabolism